One subsystem of EMBL GEMs Pseudoalteromonas atlantica T6c, a genome-scale metabolic model of Pseudoalteromonas atlantica T6c: 6 reactions and 4 genes.
The model file names no subsystems; reactions are grouped by the subsystem or pathway that their identifiers have in BiGG, VMH, KEGG or MetaCyc, so a group may be only a fragment of its pathway.

1. 4 hydroxybenzoate NADPHoxygen oxidoreductase  3 hydroxylating, EC 1.14.13.33
   4-Hydroxybenzoate + H+ + NADPH + O2 → H2O + NADP+ + 3,4-Dihydroxybenzoate  (cytosol)
   Genes: WP_011576600.1

2. Protocatechuate 3 4 dioxygenase, EC 1.13.11.3
   O2 + 3,4-Dihydroxybenzoate → 2 H+ + Cis,cis-Butadiene-1,2,4-tricarboxylate  (cytosol)

3. MUCCY kt, EC 5.5.1.2
   H+ + Cis,cis-Butadiene-1,2,4-tricarboxylate → 4-Carboxymuconolactone  (cytosol)

4. 3-oxoadipate enol-lactone hydrolase, EC 3.1.1.24
   H2O + 5-Oxo-4,5-dihydrofuran-2-acetate → H+ + 3-Oxoadipate  (cytosol)
   Genes: WP_011576091.1

5. 3-oxoadipate CoA-transferase, EC 2.8.3.6
   Succinyl-CoA + 3-Oxoadipate → 3-Oxoadipyl-CoA + Succinate  (cytosol)

6. Vanillateoxygen oxidoreductase  demethylating, EC 1.14.13.82
   H+ + NADH + O2 + Vanillate → Formaldehyde + H2O + NAD+ + 3,4-Dihydroxybenzoate  (cytosol)
   Genes: WP_011573733.1 and WP_011573757.1

Subsystem: Aromatic Compounds Degradation, B Ketoadipate pathway